MapMan bin: Coenzyme metabolism > chlorophyll metabolism > chlorophyll homeostasis
Species: Lotus japonicus
Database: MapMan bin assignment (PLAZA 5.0)
Identifier: 7.13.3
Parent bin: Coenzyme metabolism > chlorophyll metabolism
Child terms with annotated genes: Coenzyme metabolism > chlorophyll metabolism > chlorophyll homeostasis > regulatory factor (BCM) (1)

Coenzyme metabolism > chlorophyll metabolism > chlorophyll homeostasis > regulatory factor (BCM) (1):
Lj2g0014948
